MapMan bin: Lipid metabolism > lipid degradation > fatty acid degradation > glyoxylate cycle > isocitrate lyase
Species: Carica papaya
Database: MapMan bin assignment (PLAZA 5.0)
Identifier: 5.7.3.6.3
Parent bin: Lipid metabolism > lipid degradation > fatty acid degradation > glyoxylate cycle

Genes assigned to this bin (1):
- Cpa.g.sc8.225
